Protein lipoylation via endogenous pathway in Mucilaginibacter oryzae

Class: Protein modification. Proteins placed by automatic annotation (unreviewed entries).

Sub-pathway: protein N(6)-(lipoyl)lysine from octanoyl-[acyl-carrier-protein]
Step 1 of 2: lipoyl(octanoyl) transferase (EC 2.3.1.181). Genes: lipB (LX99_03776, A0A316H4E2)
  octanoyl-[ACP] + L-lysyl-[protein] = N(6)-octanoyl-L-lysyl-[protein] + holo-[ACP] + H(+) [RHEA:17665]
Step 2 of 2: lipoyl synthase (EC 2.8.1.8). Genes: lipA (LX99_04691, A0A316GYW4)
  [[Fe-S] cluster scaffold protein carrying a second [4Fe-4S](2+) cluster] + N(6)-octanoyl-L-lysyl-[protein] + 2 oxidized [2Fe-2S]-[ferredoxin] + 2 S-adenosyl-L-methionine + 4 H(+) = [[Fe-S] cluster scaffold protein] + N(6)-[(R)-dihydrolipoyl]-L-lysyl-[protein] + 4 Fe(3+) + 2 hydrogen sulfide + 2 5'-deoxyadenosine + 2 L-methionine + 2 reduced [2Fe-2S]-[ferredoxin] [RHEA:16585]
